Lipoprotein biosynthesis (N-acyl transfer) in Prosthecobacter gellanilyticus

Class: Protein modification. Proteins placed by automatic annotation (unreviewed entries).

Member: apolipoprotein N-acyltransferase (EC 2.3.1.269). Genes: lnt (BGE01nite_41650, A0A512MDR0)
  N-terminal S-1,2-diacyl-sn-glyceryl-L-cysteinyl-[lipoprotein] + a glycerophospholipid = N-acyl-S-1,2-diacyl-sn-glyceryl-L-cysteinyl-[lipoprotein] + a 2-acyl-sn-glycero-3-phospholipid + H(+) [RHEA:48228]
